Glycine biosynthesis in Microbacterium sorbitolivorans

Class: Amino-acid biosynthesis. Proteins placed by automatic annotation (unreviewed entries).

Sub-pathway: glycine from L-serine
Step 1 of 1: glycine hydroxymethyltransferase (EC 2.1.2.1). Genes: glyA (DTO57_13235, A0A367XTE8)
  (6R)-5,10-methylene-5,6,7,8-tetrahydrofolate + glycine + H2O = (6S)-5,6,7,8-tetrahydrofolate + L-serine [RHEA:15481]
